A KEGG organism pathway
Organism: Spirosoma taeanense (Prokaryotes > Bacteria > Bacteroidota > Spirosoma)
Projected from a reference pathway through KEGG orthologs, so not all of it need apply to this organism.
Only part of this genome's gene assignments is listed here.

Reaction sequence 1:
(1) L-Glutamate => N-Acetyl-L-glutamate. Acetyl-CoA + L-Glutamate <=> CoA + N-Acetyl-L-glutamate (R00259, EC 2.3.1.1). Catalysed by amino-acid N-acetyltransferase: HNV11_06345.
(2) N-Acetyl-L-glutamate => N-Acetyl-L-glutamate 5-phosphate. ATP + N-Acetyl-L-glutamate <=> ADP + N-Acetyl-L-glutamate 5-phosphate (R02649, EC 2.7.2.8). Catalysed by acetylglutamate kinase: argB (HNV11_03980).
(3) N-Acetyl-L-glutamate 5-phosphate => N-Acetyl-L-glutamate 5-semialdehyde. N-Acetyl-L-glutamate 5-semialdehyde + Orthophosphate + NADP+ <=> N-Acetyl-L-glutamate 5-phosphate + NADPH + H+ (R03443, EC 1.2.1.38). Catalysed by N-acetyl-gamma-glutamyl-phosphate reductase: HNV11_05005.
(4) N-Acetyl-L-glutamate 5-semialdehyde => N-Acetylornithine. N-Acetylornithine + 2-Oxoglutarate <=> N-Acetyl-L-glutamate 5-semialdehyde + L-Glutamate (R02283, EC 2.6.1.11). Catalysed by acetylornithine/N-succinyldiaminopimelate aminotransferase: HNV11_03970.
(5) N-Acetylornithine => L-Ornithine. N-Acetylornithine + H2O <=> Acetate + L-Ornithine (R00669, EC 3.5.1.16). Catalysed by acetylornithine deacetylase: HNV11_05320.

Reaction sequence 2 (genes listed for only part of it):
(1) L-Glutamate => N-Acetyl-L-glutamate. Reaction R00259 (HNV11_06345), as in step 1 of reaction sequence 1.
(2) N-Acetyl-L-glutamate => N-Acetyl-L-glutamate 5-phosphate. Reaction R02649 (argB), as in step 2 of reaction sequence 1.
(3) N-Acetyl-L-glutamate 5-phosphate => N-Acetyl-L-glutamate 5-semialdehyde. Reaction R03443 (HNV11_05005), as in step 3 of reaction sequence 1.
(4) N-Acetyl-L-glutamate 5-semialdehyde => N-Acetylornithine. Reaction R02283 (HNV11_03970), as in step 4 of reaction sequence 1.
(5) N-Acetylornithine + Carbamoyl phosphate => N-Acetyl-L-citrulline. Reaction R07245.
(6) N-Acetyl-L-citrulline => L-Citrulline. N-Acetyl-L-citrulline + H2O <=> Acetate + L-Citrulline (R09107, EC 3.5.1.16). Catalysed by acetylornithine deacetylase: HNV11_05320.
(7) L-Citrulline + L-Aspartate => N-(L-Arginino)succinate. ATP + L-Citrulline + L-Aspartate <=> AMP + Diphosphate + N-(L-Arginino)succinate (R01954, EC 6.3.4.5). Catalysed by argininosuccinate synthase: HNV11_04995.
(8) N-(L-Arginino)succinate => L-Arginine + Fumarate. N-(L-Arginino)succinate <=> Fumarate + L-Arginine (R01086, EC 4.3.2.1). Catalysed by argininosuccinate lyase: argH (HNV11_04870).

Reaction sequence 3 (genes listed for only part of it):
(1) Ammonia => L-Glutamine. ATP + L-Glutamate + Ammonia <=> ADP + Orthophosphate + L-Glutamine (R00253, EC 6.3.1.2). Catalysed by glutamine synthetase: HNV11_10055, HNV11_10060, HNV11_10630.
(2) L-Glutamine => Carbamoyl phosphate. 2 ATP + L-Glutamine + HCO3- + H2O <=> 2 ADP + Orthophosphate + L-Glutamate + Carbamoyl phosphate (R00575, EC 6.3.5.5). Catalysed by carbamoyl-phosphate synthase large subunit: carB (HNV11_01470); carbamoyl-phosphate synthase small subunit: carA (HNV11_00490).
(3) Carbamoyl phosphate => L-Citrulline. Reaction R01398.
(4) L-Citrulline => N-(L-Arginino)succinate. Reaction R01954 (HNV11_04995), as in step 7 of reaction sequence 2.
(5) N-(L-Arginino)succinate => L-Arginine. Reaction R01086 (argH), as in step 8 of reaction sequence 2.
(6) L-Arginine => CO2 + Ammonia. Reaction R13308.

Further reactions:
- L-Arginine <=> L-Citrulline. L-Arginine + H2O <=> L-Citrulline + Ammonia (R00552, EC 3.5.3.6). Catalysed by arginine deiminase: HNV11_04110.
- L-Glutamine => Ammonia. L-Glutamine + H2O <=> L-Glutamate + Ammonia (R00256, EC 3.5.1.2, 6.3.5.5). Catalysed by carbamoyl-phosphate synthase large subunit: carB; carbamoyl-phosphate synthase small subunit: carA; phosphoribosylformylglycinamidine synthase subunit PurQ / glutaminase: purQ (HNV11_18025).
- 2-Oxoglutarate => L-Glutamate. L-Alanine + 2-Oxoglutarate <=> Pyruvate + L-Glutamate (R00258, EC 2.6.1.2). Catalysed by alanine-synthesizing transaminase: HNV11_14115.
- 2-Oxoglutarate => L-Glutamate. L-Aspartate + 2-Oxoglutarate <=> Oxaloacetate + L-Glutamate (R00355, EC 2.6.1.1). Catalysed by aspartate aminotransferase: HNV11_01085.

This pathway is Arginine biosynthesis - Spirosoma taeanense.
KEGG pathway stae00220
Class: Metabolism > Amino acid metabolism

Modules complete in this genome:
- Ornithine biosynthesis, glutamate => ornithine (M00028)
